UDP-alpha-D-glucuronate biosynthesis in Streptomyces zagrosensis

Class: Nucleotide-sugar biosynthesis. Proteins placed by automatic annotation (unreviewed entries).

Sub-pathway: UDP-alpha-D-glucuronate from UDP-alpha-D-glucose
Step 1 of 1: UDP-glucose 6-dehydrogenase (EC 1.1.1.22). Genes: FHS42_001494 (A0A7W9Q8E0), FHS42_006201 (A0A7W9QFM0)
  UDP-alpha-D-glucose + 2 NAD(+) + H2O = UDP-alpha-D-glucuronate + 2 NADH + 3 H(+) [RHEA:23596]
